Oxidative phosphorylation - Geobacillus subterraneus
KEGG pathway gsr00190
Organism: Geobacillus subterraneus (Prokaryotes > Bacteria > Bacilli > Geobacillus)
Derived from the reference map by orthology, which does not show that the pathway is active here.
Class: Metabolism > Energy metabolism

Reactions
* Succinate + Quinone => Fumarate + Hydroquinone. Quinone + Succinate <=> Hydroquinone + Fumarate (R02164, EC 1.3.5.1). Catalysed by succinate dehydrogenase flavoprotein subunit: sdhA (GS3922_02840); succinate dehydrogenase iron-sulfur subunit: sdhB (GS3922_02845); succinate dehydrogenase cytochrome b subunit: GS3922_02835.
* Ubiquinone + NADH + H+ => Ubiquinol + NAD+. Ubiquinone + NADH + H+ + 4 H+ <=> Ubiquinol + NAD+ + 4 H+ (R11945, EC 7.1.1.2). Catalysed by NADH-quinone oxidoreductase subunit A: GS3922_16485; NADH-quinone oxidoreductase subunit B: GS3922_16490; NADH-quinone oxidoreductase subunit C: GS3922_16495; NADH-quinone oxidoreductase subunit D: GS3922_16500; NADH-quinone oxidoreductase subunit H: GS3922_16505; NADH-quinone oxidoreductase subunit I: GS3922_16510; NADH-quinone oxidoreductase subunit J: GS3922_16515; NADH-quinone oxidoreductase subunit K: GS3922_16520; NADH-quinone oxidoreductase subunit L: GS3922_16525; NADH-quinone oxidoreductase subunit M: GS3922_16530; NADH-quinone oxidoreductase subunit N: GS3922_16535.

Other genes on the map
* GS3922_00845: pyrophosphatase [K06019; EC 3.6.1.1]
* GS3922_01400: NADH dehydrogenase [K03885; EC 1.6.5.9]
* GS3922_01430: NADH dehydrogenase [K03885; EC 1.6.5.9]
* GS3922_04805: inorganic diphosphatase [K01507; EC 3.6.1.1]
* GS3922_05085: menaquinol-cytochrome C reductase [K03886; EC 7.1.1.8]
* GS3922_05090: cytochrome b6 [K03887; EC 7.1.1.8]
* GS3922_05095: cytochrome C oxidase Cbb3 [K03888; EC 7.1.1.8]
* GS3922_08820: cytochrome B5 [K02275; EC 7.1.1.9]
* GS3922_08825: cytochrome C [K02274; EC 7.1.1.9]
* GS3922_11055: cytochrome B6 [K02277; EC 7.1.1.9]
* GS3922_11060: cytochrome B oxidoreductase [K02276; EC 7.1.1.9]
* GS3922_11065: cytochrome ubiquinol oxidase subunit I [K02274; EC 7.1.1.9]
* GS3922_11070: cytochrome B [K02275; EC 7.1.1.9]
* GS3922_11075: protoheme IX farnesyltransferase [K02257; EC 2.5.1.141]
* GS3922_11080: heme A synthase [K02259; EC 1.17.99.9]
* GS3922_11905: menaquinol-cytochrome C reductase [K03886; EC 7.1.1.8]
* GS3922_12980: cytochrome D ubiquinol oxidase subunit II [K00426; EC 7.1.1.7]
* GS3922_12985: cytochrome D ubiquinol oxidase subunit I [K00425; EC 7.1.1.7]
* GS3922_15965: cytochrome ubiquinol oxidase subunit II [K02826; EC 7.1.1.5]
* GS3922_15970: cytochrome ubiquinol oxidase subunit I [K02827; EC 7.1.1.5]
* GS3922_15975: cytochrome o ubiquinol oxidase subunit III [K02828; EC 7.1.1.5]
* GS3922_15980: quinol oxidase subunit 4 [K02829; EC 7.1.1.5]
* GS3922_16445: F0F1 ATP synthase subunit A [K02108]
* GS3922_16450: ATP synthase F0F1 subunit C [K02110]
* GS3922_16455: ATP F0F1 synthase subunit B [K02109]
* GS3922_16460: ATP synthase F0F1 subunit delta [K02113]
* GS3922_16465: ATP synthase subunit alpha [K02111; EC 7.1.2.2, 7.2.2.1]
* GS3922_16470: F0F1 ATP synthase subunit gamma [K02115]
* GS3922_16475: ATP synthase subunit beta [K02112; EC 7.1.2.2, 7.2.2.1]
* GS3922_16480: ATP synthase F0F1 subunit epsilon [K02114]

Compounds on the reference map, across all species
H2O; ATP; NAD+; NADH; Oxygen; ADP; Orthophosphate; Diphosphate; Succinate; H+; Fumarate; Triphosphate

Modules complete in this genome
* Cytochrome bc1 complex respiratory unit (M00151)
* Cytochrome c oxidase, prokaryotes (M00155)
* Cytochrome aa3-600 menaquinol oxidase (M00416)
* F-type ATPase, prokaryotes and chloroplasts (M00157)
